Alanine and aspartate metabolism in Bacteroides uniformis ERR2230141
Subsystem of AGORA2 Bacteroides uniformis ERR2230141, a genome-scale metabolic model of Bacteroides uniformis ERR2230141, version 2.01. It holds 8 reactions and 11 genes.

1. Alanine dehydrogenase (EC 1.4.1.1) (ALAD_R)
   L-alanine + H2O + NAD+ <-> H+ + NADH + Ammonium + Pyruvate  (cytosol)
   Genes: ERR2230141.contigs.RAST.CDS.1862

2. Alanine Racemase (ALAR), EC 5.1.1.1
   L-alanine <-> D-alanine  (cytosol)
   Genes: ERR2230141.contigs.RAST.CDS.2981

3. D-alanine--D-alanine ligase (EC 6.3.2.4) (ALAALA)
   2 D-alanine + ATP -> ADP + D-Alanyl-D-alanine + H+ + phosphate  (cytosol)

4. Argininosuccinate Synthase (ARGSS), EC 6.3.4.5
   L-aspartate + ATP + L-citrulline -> AMP + N(omega)-(L-Arginino)succinate + H+ + Diphosphate  (cytosol)
   Genes: ERR2230141.contigs.RAST.CDS.3691

5. Argininosuccinate Lyase (ARGSL), EC 4.3.2.1
   N(omega)-(L-Arginino)succinate <-> L-arginine + Fumarate  (cytosol)
   Genes: ERR2230141.contigs.RAST.CDS.3683

6. Asparagine Synthase (Glutamine-Hydrolysing) (ASNS1), EC 6.3.5.4
   L-aspartate + ATP + L-glutamine + H2O -> AMP + L-asparagine + L-glutamate + H+ + Diphosphate  (cytosol)
   Genes: ERR2230141.contigs.RAST.CDS.507 or ERR2230141.contigs.RAST.CDS.2375

7. Aspartate Transaminase (ASPTA), EC 2.6.1.1
   2-Oxoglutarate + L-aspartate <-> L-glutamate + Oxaloacetate  (cytosol)
   Genes: ERR2230141.contigs.RAST.CDS.804 or ERR2230141.contigs.RAST.CDS.1083 or ERR2230141.contigs.RAST.CDS.3779 or ERR2230141.contigs.RAST.CDS.109

8. asparagine synthetase (ASNS2), EC 6.3.1.1
   L-aspartate + ATP + Ammonium -> AMP + L-asparagine + H+ + Diphosphate  (cytosol)
   Genes: ERR2230141.contigs.RAST.CDS.4243